Complex: Predicted complex CDC25C-EDEM1-GLI2-SUFU
Organism: Homo sapiens
Complex Portal accession: CPX-22128

Components:
- GLI2 (Transcription activator GLI2, UniProt P10070)
- CDC25C (M-phase inducer phosphatase 3, UniProt P30307)
- EDEM1 (ER degradation-enhancing alpha-mannosidase-like protein 1, UniProt Q92611)
- SUFU (Suppressor of fused homolog, UniProt Q9UMX1)

hu.MAP: huMAP3_02188.1
Evidence: machine learning method evidence used in automatic assertion (ECO:0008004)